A KEGG organism pathway
Organism: Brucella ovis (Prokaryotes > Bacteria > Alphaproteobacteria > Brucella)
Derived from the reference map by orthology, which does not show that the pathway is active here.

Reactions:
di-trans,poly-cis-Undecaprenyl diphosphate => di-trans,poly-cis-Undecaprenyl phosphate. di-trans,poly-cis-Undecaprenyl diphosphate + H2O <=> di-trans,poly-cis-Undecaprenyl phosphate + Orthophosphate (R05627, EC 3.6.1.27). Catalysed by undecaprenyl-diphosphatase: BOV_A0981.

Name of this pathway: Teichoic acid biosynthesis - Brucella ovis
KEGG pathway bov00552
Class: Metabolism > Glycan biosynthesis and metabolism

Teichoic acids (TAs) are a class of cell surface glycopolymers found in the cell wall of Gram-positive bacteria. They are anionic polymers consisting of glycerol phosphate (GroP) or ribitol phosphate (RboP) repeat units linked by phosphodiester bonds. There are two types of teichoic acids: wall teichoic acid (WTA), which is attached to peptidoglycan by a disaccharide linkage unit, and lipoteichoic acid (LTA), which is attached to the plasma membrane by the Glc-DAG anchor. The repat units of both WTA and LTA may further be modified by glycosyl residues and/or D-alanine esters, generating structural variations.
